Organism: Parasynechococcus marenigrum WH 8102. Proteins placed by automatic annotation (unreviewed entries).

Member: 9,9'-di-cis-zeta-carotene desaturase (EC 1.3.5.6). Genes: crtQ/zds (SYNW2213, Q7U459)
  9,9'-di-cis-zeta-carotene + 2 a quinone = 7,7',9,9'-tetra-cis-lycopene + 2 a quinol [RHEA:30955]
Other members. Genes: crtD/pds (SYNW2257, Q7U418)

Pathway: lycopene biosynthesis (carotenoid biosynthesis) in Parasynechococcus marenigrum WH 8102.
